A pathway in Mus musculus.

How the pathway is wired (the order is not curated; it follows the arrows of the diagram):
1. Dazl binds interacts with different proteins that conctrol the translation of mRNAs of spermatogenesis associated proteins (PMID 30054974)
2. Dazl -> Dazl (transcription/translation) (inhibited by Gentamicin, Amoxicillin; PMID 29925282)
3. Dazl modifies Ddx4 (PMID 16278232)
4. Dazl binds Prm2 (PMID 16278232)
5. Ddx4 -> Ddx4 (transcription/translation) (requires Dazl)
6. Prm2 -> Prm2 (transcription/translation) (requires Dazl)
7. PRM1 -> PRM1 (transcription/translation) (stimulated by Ybx2; PMID 10100484)
8. PRM1 binds DNA
9. H2bw2 binds DNA
10. Prm2 -> Prm2 (transcription/translation) (stimulated by Ybx2; PMID 10100484)
11. Prm2 binds DNA
12. HIST1H4A + Butyryl-CoA modifies HIST1H4A + Coenzyme A (catalysed by Crebbp, Ep300; PMID 17267393)
13. Prm3 binds DNA
14. Ccna1 -> Ccna1 (transcription/translation) (stimulated by Brdt; PMID 22922464)
15. Brdt binds HIST1H4A (stimulated by HIST1H4A; this step inhibits Sperm specific gene expression; PMID 27105113)
16. Brdt binds Ccnt1:Ccnk:Cdk9:Ccnt2 complex (this step stimulates Sperm specific gene expression; PMID 22922464)
17. Svs2 (Semg1) binds Svs2 (Semg1):Clu:Ltf:Eppin complex (PMID 21936831)
18. Prmt6 inhibits Thbs1 (PMID 19509293)
19. Prmt6 stimulates Mmp2 (PMID 23380452)
20. Prmt6 stimulates Mmp9 (PMID 23380452)
21. H3f4 modifies H3f4 (catalysed by Prmt6; PMID 16600869)
22. HIST1H4A modifies HIST1H4A (catalysed by Prmt6; PMID 23380452)
23. Hmga1b modifies Hmga1b (catalysed by Prmt6; PMID 23380452)
24. Polb modifies Polb (catalysed by Prmt6; PMID 16600869)
25. DNA synapsed chromosome axis (Hormad1:Hormad2 complex) leads to DNA synapsed chromosome axis (catalysed by Trip13; PMID 19851446)
26. DNA synapsed chromosome axis (Hormad1:Hormad2 complex) leads to Hormad1 (catalysed by Trip13; PMID 19851446)
27. DNA synapsed chromosome axis (Hormad1:Hormad2 complex) leads to Hormad2 (catalysed by Trip13; PMID 19851446)
28. Mov10l1 modifies piRNA precursor (PMID 25762440)
29. piRNA precursor leads to piRNA
30. piRNA leads to PIWIL; piRNA
31. PIWIL; piRNA inhibits retrotransposons (PMID 29286006, 15817569)
32. Piwil1 modifies piRNA (PMID 29286006, 14615802)
33. Piwil2 modifies piRNA (PMID 29286006, 14615802)
34. PIWIL3 modifies piRNA (PMID 29286006, 14615802)
35. Ctcfl -> Ctcfl (transcription/translation) (stimulated by Zfp78; PMID 29072575)
36. Piwil4 modifies piRNA (PMID 29286006, 14615802)
37. Zfp78 binds Spo11 (PMID 29072575, 16838012)
38. Zfp78 binds Cxxc1 (PMID 29072575)
39. Zfp78 binds Zfp78 (PMID 29072575)
40. Cxxc1 binds Iho1 (PMID 28527011)
41. Iho1 leads to Hormad1 (PMID 28527011)
42. Hormad1 leads to Iho1 (PMID 28527011)
43. VCX -> VCX (transcription/translation) (stimulated by Zfp78; PMID 29072575)
44. Nanos1 -> Nanos1 (transcription/translation) (requires Dnd1; PMID 28870987)
45. Nanos1 binds Ddx20 (PMID 21800163)
46. Pum2 binds Ddx20 (PMID 21800163)

Also drawn, without a connecting line: Brdt; Ar; Abcb1b; Nfe2l2; Dazl; Esr1; Ablim1; Nos1; Eppin; Esr2; Ahr; Nos2; H2bw2; Insr; Ahrr; Nos3; Hormad1; Msmb; Apob; Nqo1; Hormad2; Srd5a2; Arntl (Bmal1); Olfr317 (Or2w3b); Mov10l1; Atm; Pacrg; Nanos1; Bcl2; Parp1; Piwil1; Bhmt; Pemt; Piwil2; Brca2; Pex10; PIWIL3; Cat; Pms2; Piwil4; Cdc42bpa; Polg; Zfp78; Chd2; Pon1; PRM1; Clock; Pon2; Prm2; Crisp2; Psat1; Prmt6; Cyp1a1; Rag1; Rec8; Cyp17a1; Rfc1; Septin12; Cyp26b1; Rgs9; Spata17; Ercc1; Shmt1; Spo11; Ercc2; Gm9733 (Sirpd); Stra8; Epsti1; Tex15; Etv5; Slc16a7; Tssk4; Fas; Slc46a1; Tssk6; Fasl; Sod2; Ube2b; Folh1; Sod3; Ybx2; GNAO1; Sox5; Gpx1; Tas2r138; H2-Ea; Tcn2; Klk1b21; Tmem132e; Lig4; Tnf; Lrwd1; Ubd; MAS1L; Ubr2; Mdm2; USP26; Mlh1; Usp8; Mlh3; Xpc; Msh4; Xrcc2; Msh5; Xrcc3; Mthfd1; Xrcc4; Mthfr; Xrcc5; Mtr; Kdm3a; Mtrr; LOC203413

Members (136): Septin12, Abcb1b, Ablim1, Ahr, Ahrr, Apob, Ar, Bmal1, Atm, Bcl2, Bhmt, Brca2, Cat, Cdc42bpa, Chd2, Clock, Crisp2, Cyp17a1, Cyp1a1, Cyp26b1, Dazl, Eppin, Epsti1, Ercc1, Ercc2, Esr1, Esr2, Etv5, Fas, Fasl, Folh1, Gnao1, Gpx1, H2bw2, H2-Ea, Hormad1, Hormad2, Insr, Klk1b21, Lig4, Lrwd1, Mdm2, Mlh1, Mlh3, Mov10l1, Msh4, Msh5, Msmb, Mthfd1, Mthfr, Mtr, Mtrr, Nanos1, Nfe2l2, Nos1, Nos2, Nos3, Nqo1, Or2w3b, Pacrg, Parp1, Pemt, Pex10, Piwil1, Piwil2, Piwil4, Pms2, Polg, Pon1, Pon2, Zfp78, Prm1, Prm2, Prmt6, Psat1, Rag1, Rec8, Rfc1, Rgs9, Shmt1, Sirpd, Slc16a7, Sod2, Sod3, Sox5, Spata17, Spo11, Srd5a2, Stra8, Tas2r138, Tcn2, Tex15, Tmem132e, Tnf, Tssk4, Tssk6, Ubd, Ube2b, Ubr2, Usp26, Usp8, Xpc, Xrcc2, Xrcc3, Xrcc4, Xrcc5, Ybx2, Polb, Slc46a1, Prm3, Dnd1, Mmp2, Crebbp, Kdm3a, Ccnt1, Ccnk, Cdk9, Ddx4, Pum2, Semg1, Iho1, Ccnt2, Ccna1, Ctcfl, Ago2, Clu, Thbs1, Ltf, Cxxc1, H3f4, Ddx20, Trip13, Ep300, Hmga1b, Brdt, Mmp9

Compounds: Coenzyme A (HMDB0001423), Amoxicillin (HMDB0015193), Butyryl-CoA (CHEBI:15517), Gentamicin (CHEBI:17833)

Pathway name: Male infertility
Mus musculus pathway, WikiPathways WP4673
This pathway was inferred from Homo sapiens pathway WP4673.gpml (WP4673_r142471) with a 90.0% conversion rate.
Classified as: sperm; disease pathway; male infertility

Pathway(s) of genes involved in male infertility. The list of genes is derived from Krausz *et al.* and can be sorted in general (common) cell function, endocrine function and specific spermatogenic function.

Diagram labels: Pathways of genes involved in specific spermatogenic function; common cell function; Specific spermatogenic function; Endocrine function; DAZL; BRDT; H2BFWT a sperm cell specific histone; 1. Butyrylation of H4 by EP300 or CREBBP 2. Stimulates binding of butyrylated H4 to BRDT 3. Compelex of H4(Bu) and BRDT inhibits sperm cell development specific genes; PRM1-3 sperm specific histone like proteins; PRMT6; EPPIN; P-TEFb complex; HORMAD1 and HORMAD2; MOV10L1 binds piRNA precursors, unwinds them for further processing; REC8; PIWIL 1-4; PRDM9; NANOS1; microRNP 15S particle RNA-Induced Silencing Complex
Notes on components:
- Slc46a1: also known as PCFT1
- LOC203413: Locus without annotation yet
- Kdm3a: Alternative name JMJD1A, in the article faulty as JMJDIA
- Ddx4: MVH (mouse vasa homolog) - human VASA gene - DDX4 gene symbol
References:
- El-Andaloussi N et al. (2006) Arginine methylation regulates DNA polymerase beta. Mol Cell. PMID 16600869
- Kalmykova AI et al. (2005) Argonaute protein PIWI controls mobilization of retrotransposons in the Drosophila male germline. Nucleic Acids Res. PMID 15817569
- Kim NH et al. (2013) PRMT6 overexpression upregulates TSP-1 and downregulates MMPs: its implication in motility and invasion. Biochem Biophys Res Commun. PMID 23380452
- Krausz C et al. (2015) Genetics of male infertility: from research to clinic. Reproduction. PMID 26447148
- Tekur S et al. (1999) Contrin, the human homologue of a germ-cell Y-box-binding protein: cloning, expression, and chromosomal localization. J Androl. PMID 10100484
- Vourekas A et al. (2015) The RNA helicase MOV10L1 binds piRNA precursors to initiate piRNA processing. Genes Dev. PMID 25762440
- Karaman M et al. (2018) Amoxicillin and gentamicin antibiotics treatment adversely influence the fertility and morphology through decreasing the Dazl gene expression level and increasing the oxidative stress. Arch Physiol Biochem. PMID 29925282
- Reynolds N et al. (2005) Dazl binds in vivo to specific transcripts and can regulate the pre-meiotic translation of Mvh in germ cells. Hum Mol Genet. PMID 16278232
- Wojtasz L et al. (2009) Mouse HORMAD1 and HORMAD2, two conserved meiotic chromosomal proteins, are depleted from synapsed chromosome axes with the help of TRIP13 AAA-ATPase. PLoS Genet. PMID 19851446
- Chen Y et al. (2007) Lysine propionylation and butyrylation are novel post-translational modifications in histones. Mol Cell Proteomics. PMID 17267393
- Yan KS et al. (2003) Structure and conserved RNA binding of the PAZ domain. Nature. PMID 14615802
- Gaucher J et al. (2012) Bromodomain-dependent stage-specific male genomeprogramming by Brdt. EMBO J. PMID 22922464
- Michaud-Levesque J et al. (2009) Thrombospondin-1 is a transcriptional repression target of PRMT6. J Biol Chem. PMID 19509293
- Neale MJ et al. (2006) Clarifying the mechanics of DNA strand exchange in meiotic recombination. Nature. PMID 16838012
- O'Rand MG et al. (2011) Functional studies of eppin. Biochem Soc Trans. PMID 21936831
- Hashemi MS et al. (2018) Among seven testis-specific molecular markers, SPEM1 appears to have a significant clinical value for prediction of sperm retrieval in azoospermic men. Andrology. PMID 30054974
- Aguero T et al. (2017) Maternal Dead-end 1 promotes translation ofnanos1by binding the eIF3 complex. Development. PMID 28870987
- Ginter-Matuszewska B et al. (2011) NANOS1 and PUMILIO2 bind microRNA biogenesis factor GEMIN3, within chromatoid body in human germ cells. Histochem Cell Biol. PMID 21800163
- Giebler M et al. (2018) AlteredPIWI-LIKE 1andPIWI-LIKE 2mRNA expression in ejaculated spermatozoa of men with impaired sperm characteristics. Asian J Androl. PMID 29286006
- Paasch U et al. (2011) Identification of increased amounts of eppin protein complex components in sperm cells of diabetic and obese individuals by difference gel electrophoresis. Mol Cell Proteomics. PMID 21525168
- Imai Y et al. (2017) The PRDM9 KRAB domain is required for meiosis and involved in protein interactions. Chromosoma. PMID 28527011
- Goudarzi A et al. (2016) Dynamic Competing Histone H4 K5K8 Acetylation and Butyrylation Are Hallmarks of Highly Active Gene Promoters. Mol Cell. PMID 27105113
- Altemose N et al. (2017) A map of human PRDM9 binding provides evidence for novel behaviors of PRDM9 and other zinc-finger proteins in meiosis. Elife. PMID 29072575